Organism: Anthoceros agrestis
Source: MapMan bin assignment (PLAZA 5.0)

Genes assigned to this bin (1):
- AagrBONN_evm.TU.Sc2ySwM_368.2003

MapMan bin: Cell cycle organisation > mitosis and meiosis > metaphase to anaphase transition > Anaphase-Promoting Complex/Cyclosome (APC/C)-dependent ubiquitination > APC/C E3 ubiquitin protein ligase complex > arc lamp subcomplex > component APC6
Identifier: 13.3.3.1.1.2.2
Parent bin: Cell cycle organisation > mitosis and meiosis > metaphase to anaphase transition > Anaphase-Promoting Complex/Cyclosome (APC/C)-dependent ubiquitination > APC/C E3 ubiquitin protein ligase complex > arc lamp subcomplex
